L-arabinan degradation in Elsinoe australis

Class: Glycan metabolism. Proteins placed by automatic annotation (unreviewed entries).

Other members. Genes: B9Z65_8268 (A0A2P7YD96), B9Z65_8066 (A0A2P7YVY8), B9Z65_9229 (A0A2P7Z0X1), B9Z65_4030 (A0A2P7Z1M0), B9Z65_7118 (A0A2P7Z5X3), B9Z65_110 (A0A2P7ZK53)
